Biotin metabolism in unclassified Bacteroides (metagenomic species pangenome msp_0219)
Subsystem of Gut microbiome atlas model msp_0219, a genome-scale metabolic model of unclassified Bacteroides (metagenomic species pangenome msp_0219). It holds 5 reactions.
The model file names no subsystems; reactions are grouped by the subsystem or pathway that their identifiers have in BiGG, VMH, KEGG or MetaCyc, so a group may be only a fragment of its pathway.

1. Biotin:CoA ligase (AMP-forming), EC 6.2.1.11, 6.3.4.9, 6.3.4.10, 6.3.4.11, 6.3.4.15
   PPi + Biotinyl-5-AMP → ATP + H+ + BIOT  (cytosol)

2. 7,8-Diaminononanoate:carbon-dioxide cyclo-ligase, EC 6.3.3.3
   ATP + CO2 + 7-8-Diaminononanoate → ADP + Phosphate + 3 H+ + Dethiobiotin  (cytosol)

3. 6-Carboxyhexanoyl-CoA:L-alanine C-carboxyhexanoyltransferase, EC 2.3.1.47
   L-Alanine + H+ + Pimeloyl-CoA → CoA + CO2 + 8-Amino-7-oxononanoate  (cytosol)

4. S-Adenosyl-L-methionine:8-amino-7-oxononanoate aminotransferase, EC 2.6.1.62
   7-8-Diaminononanoate + S-Adenosyl-4-methylthio-2-oxobutanoate → S-Adenosyl-L-methionine + 8-Amino-7-oxononanoate  (cytosol)

5. Biotinyl-5'-AMP:apo-[carboxylase] ligase (AMP-forming), EC 6.3.4.9, 6.3.4.10, 6.3.4.11, 6.3.4.15
   Biotinyl-5-AMP + Apo-[carboxylase] → AMP + Holo-[carboxylase]  (cytosol)